A KEGG organism pathway
Organism: Helicobacter hepaticus (Prokaryotes > Bacteria > Campylobacterota > Helicobacter)
Derived from the reference map by orthology, which does not show that the pathway is active here.

Genes
lig (HH_1803): DNA ligase [K01972; EC 6.5.1.2]
dnaB (HH_1658): replicative DNA helicase [K02314; EC 5.6.2.3]
dnaG (HH_1199): DNA primase [K02316; EC 2.7.7.101]
dnaE (HH_1270): DNA-dependent DNA polymerase III [K02337; EC 2.7.7.7]
dnaN (HH_1126): DNA polymerase III [K02338; EC 2.7.7.7]
HH_0535: conserved hypothetical protein [K02340; EC 2.7.7.7]
holB (HH_0620): DNA poymerase III subunit delta' [K02341; EC 2.7.7.7]
dnaQ (HH_1347): DNA polymerase III [K02342; EC 2.7.7.7]
dnaX (HH_1077): DNA polymerase III gamma and tau subunits DnaX [K02343; EC 2.7.7.7]
ssb (HH_0537): single-stranded DNA-binding protein [K03111]
rnhA (HH_0698): ribonuclease HI [K03469; EC 3.1.26.4]
rnhB (HH_0006): ribonuclease HII [K03470; EC 3.1.26.4]

This pathway is DNA replication - Helicobacter hepaticus.
KEGG pathway hhe03030
Class: Genetic Information Processing > Replication and repair
